NAD(+) biosynthesis in Methanothermobacter tenebrarum

Class: Cofactor biosynthesis. Proteins placed by automatic annotation (unreviewed entries).

Sub-pathway: NAD(+) from deamido-NAD(+) (ammonia route)
Step 1 of 1: NAD(+) synthase (EC 6.3.1.5). Genes: nadE (DPC56_05855, A0A328PCM9)
  deamido-NAD(+) + NH4(+) + ATP = AMP + diphosphate + NAD(+) + H(+) [RHEA:21188]

Sub-pathway: NAD(+) from nicotinamide D-ribonucleotide
Step 1 of 1: nicotinamide-nucleotide adenylyltransferase (EC 2.7.7.1). Genes: DPC56_05225 (A0A328PCV4)
  beta-nicotinamide D-ribonucleotide + ATP + H(+) = diphosphate + NAD(+) [RHEA:21360]

Sub-pathway: iminoaspartate from L-aspartate (dehydrogenase route)
Step 1 of 1: aspartate dehydrogenase (EC 1.4.1.21). Genes: nadX (DPC56_03165, A0A328P9R4)
  L-aspartate + NAD(+) + H2O = oxaloacetate + NH4(+) + NADH + H(+) [RHEA:11788]
  L-aspartate + NADP(+) + H2O = oxaloacetate + NH4(+) + NADPH + H(+) [RHEA:11784]

Sub-pathway: quinolinate from iminoaspartate
Step 1 of 1: quinolinate synthase (EC 2.5.1.72). Genes: nadA (DPC56_00435, A0A328PJ89)
  iminosuccinate + dihydroxyacetone phosphate = quinolinate + phosphate + 2 H2O + H(+) [RHEA:25888]

Sub-pathway: nicotinate D-ribonucleotide from quinolinate
Step 1 of 1: nicotinate-nucleotide diphosphorylase (carboxylating) (EC 2.4.2.19). Genes: nadC (DPC56_00170, A0A328PEA6)
  nicotinate beta-D-ribonucleotide + CO2 + diphosphate = quinolinate + 5-phospho-alpha-D-ribose 1-diphosphate + 2 H(+) [RHEA:12733]
